Polycyclic aromatic hydrocarbon degradation in Serratia proteamaculans (strain 568)
Subsystem of Path2Models BMID000000140805, a genome-scale metabolic model of Serratia proteamaculans (strain 568). It holds 2 reactions and 5 genes.
The model assigns no subsystems; reactions are grouped by the KEGG pathway of their KEGG reaction, so a group may be only a fragment of its pathway. Arrows are two-way because the pipeline did not curate directions.

- 2 H(+) + 3-carboxy-cis,cis-muconate(3-) <-> 3,4-dihydroxybenzoate + dioxygen in the intracellular. Protocatechuate:oxygen 3,4-oxidoreductase (decyclizing) (EC 1.13.11.3), encoded by Spro_2501 or Spro_2502 or MetaCyc_GI55_2560_MONOMER or MetaCyc_GI55_2561_MONOMER.
- H(+) + 4-Carboxy-2-hydroxymuconate semialdehyde <-> 3,4-dihydroxybenzoate + dioxygen in the intracellular. Protocatechuate:oxygen 4,5-oxidoreductase (decyclizing) (EC 1.13.11.8), encoded by MetaCyc_GI55_2153_MONOMER.